Hyaluronan metabolism in Bacteroides thetaiotaomicron ERR1022331
Subsystem of AGORA2 Bacteroides thetaiotaomicron ERR1022331, a genome-scale metabolic model of Bacteroides thetaiotaomicron ERR1022331, version 2.01. It holds 3 reactions.

1. beta-glucuronidase, hyaluronan degradation, periplasmatic
   H2O + hyaluronan -> D-glucuronate + hyaluronan degradation product 1  (periplasm)

2. beta-N-acetylhexosaminidase, hyaluronan degradation, periplasmatic
   H2O + hyaluronan degradation product 1 -> N-acetyl-D-glucosamine + hyaluronan biosynthesis, precursor 1  (periplasm)

3. beta-glucuronidase, hyaluronan degradation, periplasmatic
   2 H2O + hyaluronan biosynthesis, precursor 1 -> N-acetyl-D-glucosamine + D-glucuronate  (periplasm)